# Phosphonate and phosphinate metabolism - Bordetella pseudohinzii
KEGG pathway bpdz00440
Organism: Bordetella pseudohinzii (Prokaryotes > Bacteria > Betaproteobacteria > Bordetella)
Genes are placed on KEGG's reference pathway by orthology. The organism may not use every step.
Class: Metabolism > Metabolism of other amino acids

Natural products containing carbon-phosphorous bonds, so-called C-P compounds, are derivatives of phosphonate and phosphinate with substitution of alkyl group for hydrogen of phosphorus-hydrogen bonds. C-P compounds have been found in many organisms, but only protists and bacteria, mostly Actinobacteria, have biosynthetic capacity. A common reaction in the biosynthetic pathway is C-P bond forming reaction from phosphoenolpyruvate (PEP) to phosphonopyruvate (PnPy) catalyzed by PEP phosphomutase. 2-Aminoethylphosphonate (AEP) is the most abundant C-P compound in the natural world. AEP derivatives include phosphonoprotein, phosphonoglycan, and phosphonolipid. Other known C-P compounds are bioactive substances used in medicine (antibiotics) and agriculture (herbicide) such as fosfomycin, FR-33289, rhizocticin, and bialaphos.

Reactions:
* Phosphoenolpyruvate <=> 3-Phosphonopyruvate (R00661, EC 5.4.2.9). Catalysed by phosphoenolpyruvate phosphomutase: BBN53_11400.
* Methylphosphonate => alpha-D-Ribose 1-methylphosphonate 5-triphosphate. ATP + Methylphosphonate <=> alpha-D-Ribose 1-methylphosphonate 5-triphosphate + Adenine (R10185, EC 2.7.8.37). Catalysed by alpha-D-ribose 1-methylphosphonate 5-triphosphate synthase subunit PhnL: BBN53_14180; alpha-D-ribose 1-methylphosphonate 5-triphosphate synthase subunit PhnI: BBN53_14195; alpha-D-ribose 1-methylphosphonate 5-triphosphate synthase subunit PhnH: BBN53_14200; alpha-D-ribose 1-methylphosphonate 5-triphosphate synthase subunit PhnG: BBN53_14205.
* alpha-D-Ribose 1-methylphosphonate 5-triphosphate => alpha-D-Ribose 1-methylphosphonate 5-phosphate. alpha-D-Ribose 1-methylphosphonate 5-triphosphate + H2O <=> alpha-D-Ribose 1-methylphosphonate 5-phosphate + Diphosphate (R10186, EC 3.6.1.63). Catalysed by alpha-D-ribose 1-methylphosphonate 5-triphosphate diphosphatase: BBN53_14175, BBN53_14215.
* alpha-D-Ribose 1-methylphosphonate 5-phosphate => Methane + alpha-D-Ribose 1,2-cyclic phosphate 5-phosphate. alpha-D-Ribose 1-methylphosphonate 5-phosphate + S-Adenosyl-L-methionine + Reduced acceptor <=> alpha-D-Ribose 1,2-cyclic phosphate 5-phosphate + Methane + L-Methionine + 5'-Deoxyadenosine + Acceptor (R10204, EC 4.7.1.1). Catalysed by alpha-D-ribose 1-methylphosphonate 5-phosphate C-P lyase: BBN53_14190.
